Tetrahydrofolate interconversion in Clostridium tyrobutyricum DIVETGP

Class: One-carbon metabolism. Proteins placed by automatic annotation (unreviewed entries).

Member: glycine hydroxymethyltransferase (EC 2.1.2.1). Genes: glyA (CTDIVETGP_0114, W6N4K3)
  (6R)-5,10-methylene-5,6,7,8-tetrahydrofolate + glycine + H2O = (6S)-5,6,7,8-tetrahydrofolate + L-serine [RHEA:15481]
Member: formate--tetrahydrofolate ligase (EC 6.3.4.3). Genes: fhs (CTDIVETGP_1829, W6N8J5)
  (6S)-5,6,7,8-tetrahydrofolate + formate + ATP = (6R)-10-formyltetrahydrofolate + ADP + phosphate [RHEA:20221]
Member: methylenetetrahydrofolate dehydrogenase (NADP(+)) (EC 1.5.1.5); methenyltetrahydrofolate cyclohydrolase (EC 3.5.4.9). Genes: folD (CTDIVETGP_1831, W6N617)
  (6R)-5,10-methylene-5,6,7,8-tetrahydrofolate + NADP(+) = (6R)-5,10-methenyltetrahydrofolate + NADPH [RHEA:22812]
  (6R)-5,10-methenyltetrahydrofolate + H2O = (6R)-10-formyltetrahydrofolate + H(+) [RHEA:23700]
Other members. Genes: CTDIVETGP_2930 (W6N8V0)
